AMP biosynthesis via salvage pathway in Paenarthrobacter aurescens TC1

Class: Purine metabolism. Proteins placed by automatic annotation (unreviewed entries).

Sub-pathway: AMP from ADP
Step 1 of 1: adenylate kinase (EC 2.7.4.3). Genes: adk (AAur_2928, A1R8S5), adk (AAur_3426, A1RA59), adk (AAur_pTC20149, A1RDJ5)
  AMP + ATP = 2 ADP [RHEA:12973]
